# Photosynthesis > photophosphorylation > photosystem II > assembly > psbA-translation activator (HCF173)

Organism: Aquilegia oxysepala
Source: MapMan bin assignment (PLAZA 5.0)

Genes assigned to this bin (1):
- Aqoxy7G02558

Identifier: 1.1.1.3.19
Parent bin: Photosynthesis > photophosphorylation > photosystem II > assembly
